MapMan bin: Vesicle trafficking > exocytic trafficking > exocytosis regulation > regulatory protein (SCAMP)
Species: Physcomitrium patens
Database: MapMan bin assignment (PLAZA 5.0)
Identifier: 22.5.2.2
Parent bin: Vesicle trafficking > exocytic trafficking > exocytosis regulation

Genes assigned to this bin (5):
LOC112277118 LOC112278679 LOC112282458 LOC112289903 LOC112287412
